L-threonine biosynthesis in Gryllotalpicola protaetiae

Class: Amino-acid biosynthesis. Proteins placed by automatic annotation (unreviewed entries).

Sub-pathway: L-threonine from L-aspartate
Step 1 of 5: aspartate kinase (EC 2.7.2.4). Genes: D7I44_11865 (A0A387BJ82)
  L-aspartate + ATP = 4-phospho-L-aspartate + ADP [RHEA:23776]
Step 2 of 5: aspartate-semialdehyde dehydrogenase (EC 1.2.1.11). Genes: asd (D7I44_11870, A0A387BSY7)
  L-aspartate 4-semialdehyde + phosphate + NADP(+) = 4-phospho-L-aspartate + NADPH + H(+) [RHEA:24284]
Step 3 of 5: homoserine dehydrogenase (EC 1.1.1.3). Genes: D7I44_13300 (A0A387BNW8)
  L-homoserine + NAD(+) = L-aspartate 4-semialdehyde + NADH + H(+) [RHEA:15757]
  L-homoserine + NADP(+) = L-aspartate 4-semialdehyde + NADPH + H(+) [RHEA:15761]
Step 4 of 5: homoserine kinase (EC 2.7.1.39). Genes: thrB (D7I44_13310, A0A387BWZ4)
  L-homoserine + ATP = O-phospho-L-homoserine + ADP + H(+) [RHEA:13985]
Step 5 of 5: threonine synthase (EC 4.2.3.1). Genes: D7I44_13305 (A0A387BTP7)
  O-phospho-L-homoserine + H2O = L-threonine + phosphate [RHEA:10840]
